EMBL GEMs Thermosipho affectus ik275mar: Methionine Metabolism
Organism: Thermosipho affectus ik275mar
8 reactions and 5 genes.
The model file names no subsystems; reactions are grouped by the subsystem or pathway that their identifiers have in BiGG, VMH, KEGG or MetaCyc, so a group may be only a fragment of its pathway.

- L-Cystathionine + H2O → L-Homocysteine + Ammonium + Pyruvate in the cytosol. Cystathionine b-lyase (EC 4.4.1.8), encoded by WP_077198528.1.
- S-Adenosyl-L-homocysteine + H2O ⇌ Adenosine + L-Homocysteine in the cytosol. Adenosylhomocysteinase (EC 3.3.1.1), encoded by WP_077197691.1.
- S-Adenosyl-L-methionine + L-Homocysteine → S-Adenosyl-L-homocysteine + H+ + L-Methionine in the cytosol. Homocysteine S-methyltransferase (EC 2.1.1.10), no gene assigned.
- S-Adenosyl-L-homocysteine + H2O → Adenine + S-Ribosyl-L-homocysteine in the cytosol. S-adenosylhomocysteine nucleosidase (EC 3.2.2.9), encoded by WP_077198027.1.
- ATP + H2O + L-Methionine → S-Adenosyl-L-methionine + Phosphate + Diphosphate in the cytosol. Methionine adenosyltransferase (EC 2.5.1.6), encoded by WP_075665084.1.
- Hydrogen peroxide + L-Methionine → H2O + L-methionine-R-sulfoxide in the cytosol. Methionine oxidation 2 (spontaneous), spontaneous (no gene).
- L-methionine-R-sulfoxide + Reduced thioredoxin → H2O + L-Methionine + Oxidized thioredoxin in the cytosol. L-methionine-R-sulfoxide reductase (EC 1.8.4.14), no gene assigned.
- 5-Methyltetrahydrofolate + L-Homocysteine → H+ + L-Methionine + 5,6,7,8-Tetrahydrofolate in the cytosol. Methionine synthase (EC 2.1.1.13), encoded by WP_077198248.1.